UDP-β-L-arabinose biosynthesis I (from UDP-α-D-xylose)

Organism: Zea mays Oh7B
Source: MaizeGDB_E2P2_Oh7B E2P2 pathway table (computationally predicted pathway/genome database)

Reaction steps:
1. UDP-α-D-xylose <=> UDP-β-L-arabinopyranose (EC 5.1.3.5; UDP-ARABINOSE-4-EPIMERASE-RXN)
   enzyme: UDP-arabinose 4-epimerase, encoded by Zm00038ab014780, Zm00038ab053180, Zm00038ab072050, Zm00038ab173070, Zm00038ab283740, Zm00038ab289670, Zm00038ab330590, Zm00038ab352610, Zm00038ab413280, Zm00038ab441620

Genes (10): Zm00038ab014780, Zm00038ab053180, Zm00038ab072050, Zm00038ab173070, Zm00038ab283740, Zm00038ab289670, Zm00038ab330590, Zm00038ab352610, Zm00038ab413280, Zm00038ab441620

Identifier: PWY-63
Synonyms: UDP-L-arabinose biosynthesis (de novo synthesis); UDP-L-arabinose biosynthesis I (from UDP-xylose)
Pathway class: UDP-sugar Biosynthesis
Linked pathways: UDP-α-D-xylose -> UDP-α-D-xylose biosynthesis
Evidence in the reference record: computational

Summary (from the reference record of this pathway):
General Information: L-Arabinose, the 4-epimer of D-xylose, is a monosaccharide found primarily in plants. It is mainly present in cell wall polymers such as pectic (rhamnogalacturonan I, rhamnogalacturonan II) and hemicellulosic (xylan, xyloglucan) components, as well as in the glycosyl-moieties of proteins such as arabinogalactan proteins and extensions [PMID 10517829, 10640355]. Although little is known of the incorporation of arabinose into these polymers or the contribution of the arabinosyl-substituents to the functions of the wall polymers, it has been demonstrated that arabinose-containing polymers are derived from UDP-L-arabinose, the activated sugar used by arabinosyltransferases. The formation of UDP-L-arabinose occurs via two routes: a) the de novo synthesis route (this pathway) involves the epimerisation of UDP-D-xylose by a UDP-D-xylose 4-epimerase, and b) a salvage pathway leading to the formation of UDP-L-arabinose from free arabinose (UDP-β-L-arabinose biosynthesis II (from β-L-arabinose)). Key Notes on the Enzymes: Few UDP-D-xylose 4-epimerases have been described in the literature although this enzymatic activity has been described for several plants [PMID 192218, 192219, 13821949, 5483919]. One has been purified from wheat germ extract. When the enzymatic activity of this enzyme was tested, the reversible conversion of UDP-L-arabinose (UDP-L-Ara) to UDP-D-xylose (UDP-D-Xyl) was achieved with an equilibrium constant of 1.25 [PMID 5483919]. More recently, the Arabidopsis thaliana MUR4 mutant was described which was shown to be affected in its ability to epimerize UDP-D-Xyl to UDP-L-Ara [PMID 10517829, 12566589]. Although the MUR4 protein was expressed in transgenic yeast cells and shown to possess UDP-D-xylose 4-epimerase activity, the corresponding enzyme has not yet been fully purified. Important Note: In cell wall the majority of arabinose is in a furanose, not pyranose, configuration.
